# Photosynthesis > photorespiration

Organism: Physcomitrium patens
Source: MapMan bin assignment (PLAZA 5.0)

Photosynthesis > photorespiration > phosphoglycolate phosphatase (4):
- LOC112290966 (phosphoglycolate phosphatase 1A, chloroplastic)
- LOC112295958 (phosphoglycolate phosphatase 1A, chloroplastic)
- Pp3c2_2710
- Pp3s30_940

Photosynthesis > photorespiration > glycolate oxidase (4):
- LOC112275230 (glycolate oxidase 1)
- LOC112281252 (glycolate oxidase 1)
- LOC112295015 (glycolate oxidase 3)
- LOC112296042 (glycolate oxidase 5)

Photosynthesis > photorespiration > aminotransferase activities (7):
LOC112295317, Pp3c10_5790, LOC112293257, LOC112282312, LOC112274328, LOC112277304, LOC112290862

Photosynthesis > photorespiration > glycine decarboxylase complex (8):
LOC112272785, LOC112278523, LOC112281392, LOC112285444, LOC112289169, LOC112293875, LOC112293888, LOC112294508

Photosynthesis > photorespiration > serine hydroxymethyltransferase (SHM) (7):
LOC112289599 Pp3c13_1100 Pp3c13_1080 LOC112281737 LOC112290921 LOC112281699 LOC112292574

Photosynthesis > photorespiration > hydroxypyruvate reductase activities (5):
- LOC112272755 (glycerate dehydrogenase)
- LOC112280559 (glyoxylate/hydroxypyruvate reductase A HPR2)
- LOC112290627 (hydroxyphenylpyruvate reductase)
- LOC112294925 (glycerate dehydrogenase)
- Pp3s30_940

Photosynthesis > photorespiration > glycerate kinase (1):
- LOC112295507 (D-glycerate 3-kinase, chloroplastic)

Photosynthesis > photorespiration > glycerate:glycolate transporter (2):
LOC112288579 LOC112281262

Identifier: 1.3
Parent bin: Photosynthesis
Child terms with annotated genes: Photosynthesis > photorespiration > phosphoglycolate phosphatase (4); Photosynthesis > photorespiration > glycolate oxidase (4); Photosynthesis > photorespiration > aminotransferase activities (7); Photosynthesis > photorespiration > glycine decarboxylase complex (8); Photosynthesis > photorespiration > serine hydroxymethyltransferase (SHM) (7); Photosynthesis > photorespiration > hydroxypyruvate reductase activities (5); Photosynthesis > photorespiration > glycerate kinase (1); Photosynthesis > photorespiration > glycerate:glycolate transporter (2)
